# Nitrotoluene degradation - Corynebacterium lactis
KEGG pathway clw00633
Organism: Corynebacterium lactis (Prokaryotes > Bacteria > Actinomycetota > Corynebacterium)
Genes are placed on KEGG's reference pathway by orthology. The organism may not use every step.
Class: Metabolism > Xenobiotics biodegradation and metabolism

Reactions
  2,4-Diamino-6-nitrotoluene <=> 2,4-Diamino-6-hydroxylaminotoluene (R08034, EC 1.12.99.6, 1.2.7.1). Catalysed by pyruvate ferredoxin oxidoreductase alpha subunit: porA (CLAC_04050); pyruvate ferredoxin oxidoreductase beta subunit: CLAC_04055; pyruvate ferredoxin oxidoreductase gamma subunit: CLAC_04045; hydrogenase large subunit: CLAC_02715; hydrogenase small subunit: CLAC_02710.
